AGORA2 Gemmiger formicilis ERR2221191: Nucleotide salvage pathway
Organism: Gemmiger formicilis ERR2221191
4 reactions and 3 genes.
Reactions are grouped by the subsystem they have in other AGORA2 strains.

- Adenine + 5-Phospho-alpha-D-ribose 1-diphosphate => AMP + Diphosphate in the cytoplasm. Adenine Phosphoribosyltransferase (EC 2.4.2.7, 2.4.2.8), encoded by ERR2221191.contigs.RAST.CDS.1864.
- Guanine + 5-Phospho-alpha-D-ribose 1-diphosphate => GMP + Diphosphate in the cytoplasm. Guanine Phosphoribosyltransferase (EC 2.4.2.22, 2.4.2.7, 2.4.2.8), encoded by ERR2221191.contigs.RAST.CDS.2007.
- Hypoxanthine + 5-Phospho-alpha-D-ribose 1-diphosphate => IMP + Diphosphate in the cytoplasm. Hypoxanthine Phosphoribosyltransferase (Hypoxanthine) (EC 2.4.2.8), encoded by ERR2221191.contigs.RAST.CDS.2007.
- 5-Phospho-alpha-D-ribose 1-diphosphate + uracil => Diphosphate + UMP in the cytoplasm. uracil phosphoribosyltransferase (EC 2.4.2.9), encoded by ERR2221191.contigs.RAST.CDS.1324 and unknown gene.